Linoleic acid metabolism - Crocodylus porosus (Australian saltwater crocodile)
KEGG pathway cpoo00591
Organism: Crocodylus porosus (Australian saltwater crocodile) (Eukaryotes > Animals > Reptiles > Crocodylia)
Projected from a reference pathway through KEGG orthologs, so not all of it need apply to this organism.
Class: Metabolism > Lipid metabolism

[Reactions]
  Phosphatidylcholine => Linoleate. Phosphatidylcholine + H2O <=> 1-Acyl-sn-glycero-3-phosphocholine + Linoleate (R07064, EC 3.1.1.4). Catalysed by secretory phospholipase A2: 109314367, 109314368, 109314369, 109314419, PLA2G12A (109309394), 109310773, PLA2G12B (109312508), PLA2G1B (109312880), 109319321, PLA2G10 (109313546); phospholipase B1, membrane-associated: PLB1 (109319076); cytosolic phospholipase A2: 109320783, 109320784, 109320785, 109320786, 109321068, 109321069, 109321579, PLA2G4F (109321613), 109321619, 109321622, 109321647, PLA2G4A (109307217); calcium-independent phospholipase A2: PLA2G6 (109315942); HRAS-like suppressor 3: 109316012.
  Linoleate => 9(10)-EpOME. Linoleate + Oxygen + NADPH + H+ <=> 9(10)-EpOME + NADP+ + H2O (R07055, EC 1.14.14.1). Catalysed by cytochrome P450 family 2 subfamily C: 109315166; cytochrome P450 family 2 subfamily J: 109307018; cytochrome P450 family 3 subfamily A: 109314709.
  Linoleate => 12(13)-EpOME. Linoleate + Oxygen + NADPH + H+ <=> 12(13)-EpOME + NADP+ + H2O (R07056, EC 1.14.14.1). Catalysed by cytochrome P450 family 2 subfamily C: 109315166; cytochrome P450 family 2 subfamily J: 109307018; cytochrome P450 family 3 subfamily A: 109314709.
